Organism: Cupriavidus pauculus. Proteins placed by automatic annotation (unreviewed entries).

Member: cytochrome-c oxidase (EC 7.1.1.9). Genes: ctaD (CYJ10_31210, A0A2N5C373), ccoN (CYJ10_27665, A0A2N5C547), CYJ10_25860 (A0A2N5C5V9), ctaD (CYJ10_17855, A0A2N5CAQ3), ctaD (CYJ10_02440, A0A2N5CIY7), ctaD (EHF44_04070, A0A3G8GWN9), ccoN (EHF44_12535, A0A3G8H111), EHF44_14600 (A0A3G8H2R0), ctaD (EHF44_20070, A0A3G8H608), ctaD (FOB72_13180, A0A5P2H5Y4), ccoN (FOB72_04160, A0A5P2H7S1), ctaD (FOB72_23285, A0A5P2HA64)
  4 Fe(II)-[cytochrome c] + O2 + 8 H(+)(in) = 4 Fe(III)-[cytochrome c] + 2 H2O + 4 H(+)(out) [RHEA:11436]
Other members. Genes: ccoP (CYJ10_27680, A0A2N5C546), ccoP (EHF44_12550, A0A3G8H118), ccoP (FOB72_04175, A0A5P2H0E3), FOB72_05730 (A0A5P2H2H3)

Pathway: oxidative phosphorylation (energy metabolism) in Cupriavidus pauculus.
